Organism: Nesterenkonia alkaliphila. Proteins placed by automatic annotation (unreviewed entries).

Sub-pathway: D-glyceraldehyde 3-phosphate and acetaldehyde from 2-deoxy-alpha-D-ribose 1-phosphate
Step 2 of 2: deoxyribose-phosphate aldolase (EC 4.1.2.4). Genes: deoC (GNZ21_00505, A0A7K1UEE6)
  2-deoxy-D-ribose 5-phosphate = D-glyceraldehyde 3-phosphate + acetaldehyde [RHEA:12821]

Pathway: 2-deoxy-D-ribose 1-phosphate degradation (carbohydrate degradation) in Nesterenkonia alkaliphila.
